# Cytoskeleton organisation > actin and tubulin folding > post-CCT Tubulin folding pathway > tubulin folding cofactor (ARL2)

Organism: Acer truncatum
Source: MapMan bin assignment (PLAZA 5.0)

Genes assigned to this bin (2):
- Atru.chr3.581
- Atru.chr12.876

Identifier: 20.3.3.2
Parent bin: Cytoskeleton organisation > actin and tubulin folding > post-CCT Tubulin folding pathway
